One subsystem of Photobacterium_phosphoreum_S22_bc18_testmultiplegenomes (TheMEMOLab/SalmonMicrobialGenomeAtlas_SMGA), a genome-scale metabolic model of Photobacterium phosphoreum: 8 reactions and 12 genes.

1. (R)-3-Hydroxybutanoyl-CoA:NADP+ oxidoreductase
   (R)-3-hydroxybutanoyl-CoA(4-) + NADP+ <-> Acetoacetyl-CoA + H+ + NADPH  (cytosol)
   Genes: Photobacterium_phosphoreum_S22_bc18__testmultiplegenomes.RAST.CDS.3219

2. Formate Dehydrogenase, EC 1.2.1.2
   Formate + NAD+ -> CO2 + NADH  (cytosol)
   Genes: (Photobacterium_phosphoreum_S22_bc18__testmultiplegenomes.RAST.CDS.1042 or Photobacterium_phosphoreum_S22_bc18__testmultiplegenomes.RAST.CDS.141) or (Photobacterium_phosphoreum_S22_bc18__testmultiplegenomes.RAST.CDS.143 or Photobacterium_phosphoreum_S22_bc18__testmultiplegenomes.RAST.CDS.144) or Photobacterium_phosphoreum_S22_bc18__testmultiplegenomes.RAST.CDS.142

3. Glyoxylate synthase, reversible
   CoA + H+ + L-malate <-> Acetyl-CoA + glyoxylate + H2O  (cytosol)
   Genes: Photobacterium_phosphoreum_S22_bc18__testmultiplegenomes.RAST.CDS.169

4. Glyoxylate Oxidase
   glyoxylate + H2O + NAD+ -> 2 H+ + NADH + oxalate(2-)  (cytosol)
   Genes: Photobacterium_phosphoreum_S22_bc18__testmultiplegenomes.RAST.CDS.3578

5. Glycolate Dehydrogenase (NADP), EC 1.1.1.79
   glyoxylate + H+ + NADPH -> glycolate + NADP+  (cytosol)
   Genes: Photobacterium_phosphoreum_S22_bc18__testmultiplegenomes.RAST.CDS.2931

6. Phosphoglycolate Phosphatase, EC 3.1.3.18
   2-phosphonatoglycolate(3-) + H2O -> glycolate + phosphate  (cytosol)
   Genes: Photobacterium_phosphoreum_S22_bc18__testmultiplegenomes.RAST.CDS.928 or Photobacterium_phosphoreum_S22_bc18__testmultiplegenomes.RAST.CDS.2365

7. tartronate semialdehyde reductase irreversible
   2-Hydroxy-3-oxopropanoate + H+ + NADH -> D-glycerate + NAD+  (cytosol)
   Genes: Photobacterium_phosphoreum_S22_bc18__testmultiplegenomes.RAST.CDS.3306

8. tartronate semialdehyde reductase, NADP
   2-Hydroxy-3-oxopropanoate + H+ + NADPH <-> D-glycerate + NADP+  (cytosol)
   Genes: Photobacterium_phosphoreum_S22_bc18__testmultiplegenomes.RAST.CDS.3306

Subsystem: Glyoxylate and dicarboxylate metabolism